# Oxidative phosphorylation - Virgibacillus dokdonensis
KEGG pathway vpn00190
Organism: Virgibacillus dokdonensis (Prokaryotes > Bacteria > Bacilli > Virgibacillus)
Derived from the reference map by orthology, which does not show that the pathway is active here.
Class: Metabolism > Energy metabolism

Reactions
  Succinate + Quinone => Fumarate + Hydroquinone. Quinone + Succinate <=> Hydroquinone + Fumarate (R02164, EC 1.3.5.1). Catalysed by succinate dehydrogenase flavoprotein subunit: frdA (A21D_03019); succinate dehydrogenase iron-sulfur subunit: frdB (A21D_03020); succinate dehydrogenase cytochrome b subunit: sdhC (A21D_03018).

Other genes on the map
  A21D_02843: NADH dehydrogenase-like protein [K03885; EC 1.6.5.9]
  A21D_03849: NADH dehydrogenase-like protein [K03885; EC 1.6.5.9]
  petC (A21D_03384): Cytochrome b6-f complex iron-sulfur subunit [K03886; EC 7.1.1.8]
  qcrB (A21D_03385): Menaquinol-cytochrome c reductase cytochrome b subunit [K03887; EC 7.1.1.8]
  petD (A21D_03386): Cytochrome b6-f complex subunit 4 [K03888; EC 7.1.1.8]
  ctaB2_1 (A21D_01945): Protoheme IX farnesyltransferase 2 [K02257; EC 2.5.1.141]
  ctaB2_2 (A21D_03771): Protoheme IX farnesyltransferase 2 [K02257; EC 2.5.1.141]
  caaD (A21D_03767): Cytochrome c oxidase subunit 4B [K02277; EC 7.1.1.9]
  ctaE (A21D_03768): Cytochrome c oxidase subunit 3 [K02276; EC 7.1.1.9]
  ctaD (A21D_03769): Cytochrome c oxidase subunit 1 [K02274; EC 7.1.1.9]
  ctaC (A21D_03770): Cytochrome c oxidase subunit 2 precursor [K02275; EC 7.1.1.9]
  ctaA (A21D_03772): Heme A synthase [K02259; EC 1.17.99.9]
  qoxD (A21D_01995): Quinol oxidase subunit 4 [K02829; EC 7.1.1.5]
  qoxC (A21D_01994): Quinol oxidase subunit 3 [K02828; EC 7.1.1.5]
  qoxB (A21D_01993): Quinol oxidase subunit 1 [K02827; EC 7.1.1.5]
  qoxA (A21D_01992): Quinol oxidase subunit 2 precursor [K02826; EC 7.1.1.5]
  appC (A21D_00336): Cytochrome bd-II ubiquinol oxidase subunit 1 [K00425; EC 7.1.1.7]
  ythA (A21D_00798): Putative cytochrome bd menaquinol oxidase subunit I [K00425; EC 7.1.1.7]
  cydB (A21D_00337): Cytochrome bd-I ubiquinol oxidase subunit 2 [K00426; EC 7.1.1.7]
  ythB (A21D_00797): Putative cytochrome bd menaquinol oxidase subunit II [K00426; EC 7.1.1.7]
  atpA (A21D_00932): ATP synthase subunit alpha [K02111; EC 7.1.2.2, 7.2.2.1]
  atpD (A21D_00930): ATP synthase subunit beta [K02112; EC 7.1.2.2, 7.2.2.1]
  atpG (A21D_00931): ATP synthase gamma chain [K02115]
  atpH (A21D_00933): ATP synthase subunit delta [K02113]
  atpC (A21D_00929): ATP synthase epsilon chain [K02114]
  atpB (A21D_00936): ATP synthase subunit a [K02108]
  atpF (A21D_00934): ATP synthase subunit b [K02109]
  atpE (A21D_00935): ATP synthase subunit c [K02110]
  ppaC (A21D_00329): Manganese-dependent inorganic pyrophosphatase [K15986; EC 3.6.1.1]
  ppaX_1 (A21D_00140): Pyrophosphatase PpaX [K06019; EC 3.6.1.1]
  ppk (A21D_02802): Polyphosphate kinase [K00937; EC 2.7.4.1]

Modules complete in this genome
  Cytochrome bc1 complex respiratory unit (M00151)
  Cytochrome c oxidase, prokaryotes (M00155)
  Cytochrome aa3-600 menaquinol oxidase (M00416)
  F-type ATPase, prokaryotes and chloroplasts (M00157)
